One subsystem of 83262.18 (emmamglass/ProbioticsAndWomensHealth), a genome-scale metabolic model of Mycobacteroides immunogenum: 17 reactions and 18 genes.
The model file names no subsystems; reactions are grouped by the subsystem or pathway that their identifiers have in BiGG, VMH, KEGG or MetaCyc, so a group may be only a fragment of its pathway.
Identifiers like miz:BAB75_25665 are KEGG genes, often of other species, which seem to stand in for this genome's matching genes.

reaction | equation | compartment | EC | gene rule | PMID
Dihydroxy-Acid Dehydratase | 2,3-Dihydroxy-3-methylvalerate → 3MOP + H2O | cytosol | 4.2.1.9 | miz:BAB75_25665 or miz:BAB75_13635 | -
(2R,3S)-3-isopropylmalate:NAD+ oxidoreductase | 3-Isopropylmalate + NAD ⇌ 2-isopropyl-3-oxosuccinate + NADH + H+ | cytosol | 1.1.1.85 | miz:BAB75_17640 | -
(R)-2,3-Dihydroxy-3-methylbutanoate:NADP+ oxidoreductase | NADP + 2,3-Dihydroxy-isovalerate ⇌ NADPH + H+ + 2-Oxo-3-hydroxyisovalerate | cytosol | 1.1.1.86 | miz:BAB75_17700 | -
(S)-2-Acetolactate methylmutase | (2S)-2-hydroxy-2-methyl-3-oxobutanoate ⇌ 2-Oxo-3-hydroxyisovalerate | cytosol | 1.1.1.86, 5.4.99.3 | miz:BAB75_17700 | -
(R)-2,3-Dihydroxy-3-methylpentanoate:NADP+ oxidoreductase | NADP + 2,3-Dihydroxy-3-methylvalerate ⇌ NADPH + H+ + (R)-3-Hydroxy-3-methyl-2-oxopentanoate | cytosol | 1.1.1.86 | miz:BAB75_17700 | -
(S)-2-Aceto-2-hydroxybutanoate:NADP+ oxidoreductase (isomerizing) | 2-Aceto-2-hydroxybutanoate ⇌ (R)-3-Hydroxy-3-methyl-2-oxopentanoate | cytosol | 1.1.1.86, 5.4.99.3 | miz:BAB75_17700 | -
(R)-2-Methylmalate Hydro-Lyase | D-Citramalate ⇌ H2O + Citraconate | cytosol | 4.2.1.35 | miz:BAB75_13455 or miz:BAB75_17585 or miz:BAB75_17580 or miz:BAB75_13450 | -
2-methylmaleate hydratase | Citraconate + H2O ⇌ D-erythro-3-Methylmalate | cytosol | - | miz:BAB75_13455 or miz:BAB75_17585 or miz:BAB75_17580 or miz:BAB75_13450 | -
(2R,3S)-3-methylmalate:NAD+ oxidoreductase | D-erythro-3-Methylmalate + NAD → 2-Oxobutyrate + NADH + CO2 | cytosol | 1.1.1.85 | miz:BAB75_17640 | -
Acetolactate Synthase | Pyruvate + H+ + 2-Oxobutyrate ⇌ CO2 + 2-Aceto-2-hydroxybutanoate | cytosol | 2.2.1.6 | miz:BAB75_17705 or miz:BAB75_13640 or miz:BAB75_22890 or miz:BAB75_17710 or miz:BAB75_18935 or miz:BAB75_11605 | -
Isopropylmalate Isomerase | 3-Isopropylmalate ⇌ H2O + 2-Isopropylmaleate | cytosol | 4.2.1.33 | miz:BAB75_13455 or miz:BAB75_17585 or miz:BAB75_17580 or miz:BAB75_13450 | -
Isopropylmalate Isomerase | 2-Isopropylmalate ⇌ 2-Isopropylmaleate + H2O | cytosol | 4.2.1.33 | miz:BAB75_13455 or miz:BAB75_17585 or miz:BAB75_17580 or miz:BAB75_13450 | -
(S)-2-acetolactate pyruvate-lyase (carboxylating) | 2 Pyruvate + H+ → CO2 + (2S)-2-hydroxy-2-methyl-3-oxobutanoate | cytosol | 2.2.1.6, 4.1.3.18 | miz:BAB75_17705 or miz:BAB75_13640 or miz:BAB75_22890 or miz:BAB75_17710 or miz:BAB75_18935 or miz:BAB75_11605 | -
(R)-2,3-Dihydroxy-3-methylbutanoate:NADP+ oxidoreductase (isomerizing) | (2S)-2-hydroxy-2-methyl-3-oxobutanoate + NADPH + H+ ⇌ NADP + (2R)-2,3-dihydroxy-3-methylbutanoate | cytosol | 1.1.1.86 | miz:BAB75_17700 | -
(R)-2,3-Dihydroxy-3-methylbutanoate hydro-lyase | (2R)-2,3-dihydroxy-3-methylbutanoate → 3-Methyl-2-oxobutanoate + H2O | cytosol | 4.2.1.9 | miz:BAB75_25665 or miz:BAB75_13635 | -
2-Isopropylmalate Synthase | H2O + Acetyl-CoA + 3-Methyl-2-oxobutanoate → CoA + H+ + 2-Isopropylmalate | cytosol | 2.3.3.13, 4.1.3.12 | roa:Pd630_LPD01686 or miz:BAB75_02190 | -
Valine--Pyruvate Aminotransferase | Pyruvate + L-Valine ⇌ L-Alanine + 3-Methyl-2-oxobutanoate | cytosol | 2.6.1.66 | miz:BAB75_24590 or mct:MCR_1128 | -

Genes: miz:BAB75_25665, miz:BAB75_13635, miz:BAB75_17640, miz:BAB75_17700, miz:BAB75_13455, miz:BAB75_17585, miz:BAB75_17580, miz:BAB75_13450, miz:BAB75_17705, miz:BAB75_13640, miz:BAB75_22890, miz:BAB75_17710, miz:BAB75_18935, miz:BAB75_11605, roa:Pd630_LPD01686, miz:BAB75_02190, miz:BAB75_24590, mct:MCR_1128

Subsystem: Valine, leucine and isoleucine biosynthesis